S-adenosylmethioninamine biosynthesis in Panicum hallii var. hallii

Class: Amine and polyamine biosynthesis. Proteins placed by automatic annotation (unreviewed entries).

Sub-pathway: S-adenosylmethioninamine from S-adenosyl-L-methionine
Step 1 of 1: adenosylmethionine decarboxylase (EC 4.1.1.50). Genes: GQ55_7G198800 (A0A2T7CWY5), GQ55_3G107800 (A0A2T7E7Z7), GQ55_2G260800 (A0A2T7ESH1), GQ55_1G296500 (A0A2T7F8V2)
  S-adenosyl-L-methionine + H(+) = S-adenosyl 3-(methylsulfanyl)propylamine + CO2 [RHEA:15981]
